EMBL GEMs Pantoea alhagi LTYR 11Z: Membrane Lipid Metabolism
Organism: Pantoea alhagi LTYR 11Z
64 reactions and 35 genes.
The model file names no subsystems; reactions are grouped by the subsystem or pathway that their identifiers have in BiGG, VMH, KEGG or MetaCyc, so a group may be only a fragment of its pathway.

reaction | equation | compartment | EC | gene rule | PMID
ACOAD1f: Acyl-CoA dehydrogenase (butanoyl-CoA) | Butanoyl-CoA + FAD <-> Crotonoyl-CoA + FADH2 | cytosol | 1.3.99.3 | WP_085067849.1 or WP_085069874.1 | -
ECOAH1: 3-hydroxyacyl-CoA dehydratase (3-hydroxybutanoyl-CoA) | (S)-3-Hydroxybutanoyl-CoA <-> Crotonoyl-CoA + H2O | cytosol | 4.2.1.55 | WP_085069525.1 or WP_085070964.1 or WP_085071617.1 | -
ACOAD2f: Acyl-CoA dehydrogenase (hexanoyl-CoA) | FAD + Hexanoyl-CoA (n-C6:0CoA) <-> FADH2 + Trans-Hex-2-enoyl-CoA | cytosol | 1.3.99.3 | WP_085067849.1 or WP_085069874.1 | -
ECOAH2: 3-hydroxyacyl-CoA dehydratase (3-hydroxyhexanoyl-CoA) | (S)-3-Hydroxyhexanoyl-CoA <-> H2O + Trans-Hex-2-enoyl-CoA | cytosol | 4.2.1.74 | WP_085069525.1 or WP_085070964.1 or WP_085071617.1 | -
ACOAD3f: Acyl-CoA dehydrogenase (octanoyl-CoA) | FAD + Octanoyl-CoA (n-C8:0CoA) <-> FADH2 + Trans-Oct-2-enoyl-CoA | cytosol | 1.3.99.3 | WP_085067849.1 or WP_085069874.1 | -
ECOAH3: 3-hydroxyacyl-CoA dehydratase (3-hydroxyoctanoyl-CoA) | (S)-3-Hydroxyoctanoyl-CoA <-> H2O + Trans-Oct-2-enoyl-CoA | cytosol | 4.2.1.74 | WP_085069525.1 or WP_085070964.1 or WP_085071617.1 | -
ACOAD5f: Acyl-CoA dehydrogenase (dodecanoyl-CoA) | Dodecanoyl-CoA (n-C12:0CoA) + FAD -> Trans-Dodec-2-enoyl-CoA + FADH2 | cytosol | 1.3.99.3 | WP_085067849.1 or WP_085069874.1 | -
ECOAH5: 3-hydroxyacyl-CoA dehydratase (3-hydroxydodecanoyl-CoA) | (S)-3-Hydroxydodecanoyl-CoA <-> Trans-Dodec-2-enoyl-CoA + H2O | cytosol | 4.2.1.74 | WP_085069525.1 or WP_085070964.1 or WP_085071617.1 | -
ACOAD6f: Acyl-CoA dehydrogenase (tetradecanoyl-CoA) | FAD + Tetradecanoyl-CoA (n-C14:0CoA) <-> FADH2 + Trans-Tetradec-2-enoyl-CoA | cytosol | 1.3.99.3 | WP_085067849.1 or WP_085069874.1 | -
CTECOAI6: 3-cis-2-trans-enoyl-CoA isomerase | Tetradecenoyl-CoA (n-C14:1CoA) <-> Trans-Tetradec-2-enoyl-CoA | cytosol | 5.3.3.8 | WP_085069525.1 or WP_085071429.1 or WP_085071617.1 | -
ECOAH6: 3-hydroxyacyl-CoA dehydratase (3-hydroxytetradecanoyl-CoA) | (S)-3-Hydroxytetradecanoyl-CoA <-> H2O + Trans-Tetradec-2-enoyl-CoA | cytosol | 4.2.1.74 | WP_085069525.1 or WP_085070964.1 or WP_085071617.1 | -
ACOAD8f: Acyl-CoA dehydrogenase (octadecanoyl-CoA) | FAD + Stearoyl-CoA (n-C18:0CoA) <-> FADH2 + Trans-Octadec-2-enoyl-CoA | cytosol | - | WP_085067849.1 or WP_085069874.1 | -
CTECOAI8: 3-cis-2-trans-enoyl-CoA isomerase | Octadecenoyl-CoA (n-C18:1CoA) <-> Trans-Octadec-2-enoyl-CoA | cytosol | 5.3.3.8 | WP_085069525.1 or WP_085071429.1 or WP_085071617.1 | -
ECOAH8: 3-hydroxyacyl-CoA dehydratase (3-hydroxyoctadecanoyl-CoA) | (S)-3-Hydroxyoctadecanoyl-CoA <-> H2O + Trans-Octadec-2-enoyl-CoA | cytosol | 4.2.1.134 | WP_085069525.1 or WP_085070964.1 or WP_085071617.1 | -
CTECOAI7: 3-cis-2-trans-enoyl-CoA isomerase | Hexadecenoyl-CoA (n-C16:1CoA) <-> Trans-Hexadec-2-enoyl-CoA | cytosol | 5.3.3.8 | WP_085069525.1 or WP_085071429.1 or WP_085071617.1 | -
ACOAD7f: Acyl-CoA dehydrogenase (hexadecanoyl-CoA) | FAD + Palmitoyl-CoA (n-C16:0CoA) <-> FADH2 + Trans-Hexadec-2-enoyl-CoA | cytosol | 1.3.99.3 | WP_085067849.1 or WP_085069874.1 | -
ECOAH7: 3-hydroxyacyl-CoA dehydratase (3-hydroxyhexadecanoyl-CoA) | (S)-3-Hydroxyhexadecanoyl-CoA <-> H2O + Trans-Hexadec-2-enoyl-CoA | cytosol | 4.2.1.74 | WP_085069525.1 or WP_085070964.1 or WP_085071617.1 | -
ACACT1r: Acetyl-CoA C-acetyltransferase | 2 Acetyl-CoA <-> Acetoacetyl-CoA + CoA | cytosol | 2.3.1.9 | WP_085069523.1 or WP_085070963.1 | -
HACD1: 3-hydroxyacyl-CoA dehydrogenase (acetoacetyl-CoA) | Acetoacetyl-CoA + H+ + NADH <-> (S)-3-Hydroxybutanoyl-CoA + NAD+ | cytosol | 1.1.1.35 | WP_085069525.1 or WP_085070964.1 | -
HACD1i: 3-hydroxyacyl-CoA dehydrogenase (acetoacetyl-CoA) | (S)-3-Hydroxybutanoyl-CoA + NAD+ -> Acetoacetyl-CoA + H+ + NADH | cytosol | 1.1.1.35 | WP_085069525.1 or WP_085070964.1 or WP_085071429.1 | -
KAT1: 3-ketoacyl-CoA thiolase | Acetoacetyl-CoA + CoA -> 2 Acetyl-CoA | cytosol | 2.3.1.9 | WP_085069523.1 or WP_085070963.1 | -
ACACT2r: Acetyl-CoA C-acyltransferase (butanoyl-CoA) (r) | Acetyl-CoA + Butanoyl-CoA <-> 3-Oxohexanoyl-CoA + CoA | cytosol | 2.3.1.9 | WP_085069523.1 or WP_085070963.1 | -
HACD2: 3-hydroxyacyl-CoA dehydrogenase (3-oxohexanoyl-CoA) | 3-Oxohexanoyl-CoA + H+ + NADH <-> (S)-3-Hydroxyhexanoyl-CoA + NAD+ | cytosol | 1.1.1.35 | WP_085069525.1 or WP_085070964.1 | -
HACD2i: 3-hydroxyacyl-CoA dehydrogenase (3-oxohexanoyl-CoA) | (S)-3-Hydroxyhexanoyl-CoA + NAD+ -> 3-Oxohexanoyl-CoA + H+ + NADH | cytosol | 1.1.1.35 | WP_085069525.1 or WP_085070964.1 or WP_085071429.1 | -
ACACT3r: Acetyl-CoA C-acyltransferase (hexanoyl-CoA) (r) | Acetyl-CoA + Hexanoyl-CoA (n-C6:0CoA) <-> 3-Oxooctanoyl-CoA + CoA | cytosol | 2.3.1.9 | WP_085069523.1 or WP_085070963.1 | -
HACD3: 3-hydroxyacyl-CoA dehydrogenase (3-oxooctanoyl-CoA) | 3-Oxooctanoyl-CoA + H+ + NADH <-> (S)-3-Hydroxyoctanoyl-CoA + NAD+ | cytosol | 1.1.1.35 | WP_085069525.1 or WP_085070964.1 | -
HACD3i: 3-hydroxyacyl-CoA dehydrogenase (3-oxooctanoyl-CoA) | (S)-3-Hydroxyoctanoyl-CoA + NAD+ -> 3-Oxooctanoyl-CoA + H+ + NADH | cytosol | 1.1.1.35 | WP_085069525.1 or WP_085070964.1 or WP_085071429.1 | -
ACACT4r: Acetyl-CoA C-acyltransferase (octanoyl-CoA) (r) | Acetyl-CoA + Octanoyl-CoA (n-C8:0CoA) <-> 3-Oxodecanoyl-CoA + CoA | cytosol | 2.3.1.9 | WP_085069523.1 or WP_085070963.1 | -
HACD4: 3-hydroxyacyl-CoA dehydrogenase (3-oxodecanoyl-CoA) | 3-Oxodecanoyl-CoA + H+ + NADH <-> (S)-3-Hydroxydecanoyl-CoA + NAD+ | cytosol | 1.1.1.35 | WP_085069525.1 or WP_085070964.1 | -
ECOAH4: 3-hydroxyacyl-CoA dehydratase (3-hydroxydecanoyl-CoA) | (S)-3-Hydroxydecanoyl-CoA <-> Trans-Dec-2-enoyl-CoA + H2O | cytosol | 4.2.1.74 | WP_085069525.1 or WP_085070964.1 or WP_085071617.1 | -
ACOAD4f: Acyl-CoA dehydrogenase (decanoyl-CoA) | Decanoyl-CoA (n-C10:0CoA) + FAD <-> Trans-Dec-2-enoyl-CoA + FADH2 | cytosol | 1.3.99.3 | WP_085067849.1 or WP_085069874.1 | -
HACD4i: 3-hydroxyacyl-CoA dehydrogenase (3-oxodecanoyl-CoA) | (S)-3-Hydroxydecanoyl-CoA + NAD+ -> 3-Oxodecanoyl-CoA + H+ + NADH | cytosol | 1.1.1.35 | WP_085069525.1 or WP_085070964.1 or WP_085071429.1 | -
ACACT6r: Acetyl-CoA C-acyltransferase (dodecanoyl-CoA) (r) | Acetyl-CoA + Dodecanoyl-CoA (n-C12:0CoA) <-> 3-Oxotetradecanoyl-CoA + CoA | cytosol | 2.3.1.9 | WP_085069523.1 or WP_085070963.1 | -
HACD6: 3-hydroxyacyl-CoA dehydrogenase (3-oxotetradecanoyl-CoA) | 3-Oxotetradecanoyl-CoA + H+ + NADH <-> (S)-3-Hydroxytetradecanoyl-CoA + NAD+ | cytosol | 1.1.1.35 | WP_085069525.1 or WP_085070964.1 | -
HACD6i: 3-hydroxyacyl-CoA dehydrogenase (3-oxotetradecanoyl-CoA) | (S)-3-Hydroxytetradecanoyl-CoA + NAD+ -> 3-Oxotetradecanoyl-CoA + H+ + NADH | cytosol | 1.1.1.35 | WP_085069525.1 or WP_085070964.1 or WP_085071429.1 | -
ACACT7r: Acetyl-CoA C-acyltransferase (tetradecanoyl-CoA) (r) | Acetyl-CoA + Tetradecanoyl-CoA (n-C14:0CoA) <-> 3-Oxohexadecanoyl-CoA + CoA | cytosol | 2.3.1.9 | WP_085069523.1 or WP_085070963.1 | -
HACD7: 3-hydroxyacyl-CoA dehydrogenase (3-oxohexadecanoyl-CoA) | 3-Oxohexadecanoyl-CoA + H+ + NADH <-> (S)-3-Hydroxyhexadecanoyl-CoA + NAD+ | cytosol | 1.1.1.35 | WP_085069525.1 or WP_085070964.1 | -
HACD7i: 3-hydroxyacyl-CoA dehydrogenase (3-oxohexadecanoyl-CoA) | (S)-3-Hydroxyhexadecanoyl-CoA + NAD+ -> 3-Oxohexadecanoyl-CoA + H+ + NADH | cytosol | 1.1.1.35 | WP_085069525.1 or WP_085070964.1 or WP_085071429.1 | -
ACACT8r: Acetyl-CoA acyltransferase (hexadecanoyl-CoA), (r) | 3-Oxooctadecanoyl-CoA + CoA <-> Acetyl-CoA + Palmitoyl-CoA (n-C16:0CoA) | cytosol | - | WP_085069523.1 or WP_085070963.1 | -
ACCOAC: Acetyl-CoA carboxylase | Acetyl-CoA + ATP + Bicarbonate -> ADP + H+ + Malonyl-CoA + Phosphate | cytosol | 6.4.1.2 | WP_085067906.1 and WP_085068405.1 and WP_085068407.1 and WP_085070983.1 | -
MCOATA: Malonyl-CoA-ACP transacylase | Acyl carrier protein + Malonyl-CoA <-> CoA + Malonyl-[acyl-carrier protein] | cytosol | 2.3.1.86 | WP_085070111.1 or WP_085072108.1 or (WP_085072106.1 and WP_085072108.1) | -
C120SN: Fatty acid biosynthesis (n-C12:0) | Acetoacetyl-ACP + 14 H+ + 4 Malonyl-[acyl-carrier protein] + 10 NADPH -> 4 Acyl carrier protein + 4 CO2 + Dodecanoyl-ACP (n-C12:0ACP) + 5 H2O + 10 NADP+ | cytosol | - | (WP_038628041.1 and WP_085070973.1 and WP_085071628.1 and WP_085072107.1) or (WP_038628041.1 and WP_085071628.1 and WP_085072105.1 and WP_085072107.1) or (WP_085067388.1 and WP_085070973.1 and WP_085071628.1 and WP_085072107.1) or (WP_085067388.1 and WP_085071628.1 and WP_085072105.1 and WP_085072107.1) | -
ACOATA: Acetyl-CoA ACP transacylase | Acyl carrier protein + Acetyl-CoA <-> Acetyl-ACP + CoA | cytosol | 2.3.1.86 | WP_085068964.1 or WP_085072109.1 or (WP_085072106.1 and WP_085072109.1) | -
KAS14: Beta-ketoacyl-ACP synthase | Acetyl-ACP + H+ + Malonyl-[acyl-carrier protein] -> Acyl carrier protein + Acetoacetyl-ACP + CO2 | cytosol | 2.3.1.86 | WP_085068958.1 or WP_085068964.1 or WP_085070973.1 or WP_085072105.1 | -
C140SN: Fatty acid biosynthesis (n-C14:0) | Acetoacetyl-ACP + 17 H+ + 5 Malonyl-[acyl-carrier protein] + 12 NADPH -> 5 Acyl carrier protein + 5 CO2 + 6 H2O + Myristoyl-ACP (n-C14:0ACP) + 12 NADP+ | cytosol | - | (WP_038628041.1 and WP_085070973.1 and WP_085071628.1 and WP_085072107.1) or (WP_038628041.1 and WP_085071628.1 and WP_085072105.1 and WP_085072107.1) or (WP_085067388.1 and WP_085070973.1 and WP_085071628.1 and WP_085072107.1) or (WP_085067388.1 and WP_085071628.1 and WP_085072105.1 and WP_085072107.1) | -
PASYN_EC: Phosphatidic acid synthase (Ecoli) | Glycerol 3-phosphate + 0.14 Cis-hexadec-9-enoyl-[acyl-carrier protein] (n-C16:1) + 0.04 Myristoyl-ACP (n-C14:0ACP) + Cis-octadec-11-enoyl-[acyl-carrier protein] (n-C18:1) + 0.72 Palmitoyl-ACP (n-C16:0ACP) + 0.1 Cis-tetradec-7-enoyl-[acyl-carrier protein] (n-C14:1) -> 2 Acyl carrier protein + 0.02 Phosphatidate (E.coli) | cytosol | - | WP_085069637.1 and WP_085070062.1 | -
DASYN_EC: CDP-Diacylglycerol synthetase (Ecoli) | CTP + H+ + 0.02 Phosphatidate (E.coli) <-> Diphosphate + 0.02 CDPdiacylglycerol (E coli) | cytosol | - | WP_085067915.1 | -
CDAPPA_EC: CDP-Diacylglycerol pyrophostatase (Ecoli) | H2O + 0.02 CDPdiacylglycerol (E coli) -> CMP + 2 H+ + 0.02 Phosphatidate (E.coli) | cytosol | - | WP_085069347.1 | -
PGSA_EC: Phosphatidylglycerol synthase (Ecoli) | Glycerol 3-phosphate + 0.02 CDPdiacylglycerol (E coli) <-> CMP + H+ + 0.02 Phosphatidylglycerophosphate (Ecoli) | cytosol | - | WP_085072158.1 | -
PGPP_EC: Phosphatidylglycerol phosphate phosphatase (Ecoli) | H2O + 0.02 Phosphatidylglycerophosphate (Ecoli) -> Phosphate + 0.02 Phosphatidylglycerol (Ecoli) | cytosol | 3.1.3.27 | WP_085067730.1 or WP_085071609.1 | -
PSSA_EC: Phosphatidylserine syntase (Ecoli) | L-Serine + 0.02 CDPdiacylglycerol (E coli) <-> CMP + H+ + 0.02 Phosphatidylserine (Ecoli) | cytosol | - | WP_085070513.1 | -
PSD_EC: Phosphatidylserine decarboxylase (Ecoli) | H+ + 0.02 Phosphatidylserine (Ecoli) -> CO2 + 0.02 Phosphatidylethanolamine (ecoli) | cytosol | 4.1.1.65 | WP_085069855.1 | -
C141SN: Fatty acid biosynthesis (n-C14:1) | Acetoacetyl-ACP + 16 H+ + 5 Malonyl-[acyl-carrier protein] + 11 NADPH -> 5 Acyl carrier protein + 5 CO2 + 6 H2O + 11 NADP+ + Cis-tetradec-7-enoyl-[acyl-carrier protein] (n-C14:1) | cytosol | - | WP_038628041.1 and WP_085067388.1 and WP_085070973.1 and WP_085071628.1 and WP_085072107.1 | -
C160SN: Fatty acid biosynthesis (n-C16:0) | Acetoacetyl-ACP + 20 H+ + 6 Malonyl-[acyl-carrier protein] + 14 NADPH -> 6 Acyl carrier protein + 6 CO2 + 7 H2O + 14 NADP+ + Palmitoyl-ACP (n-C16:0ACP) | cytosol | - | (WP_038628041.1 and WP_085070973.1 and WP_085071628.1 and WP_085072107.1) or (WP_038628041.1 and WP_085071628.1 and WP_085072105.1 and WP_085072107.1) or (WP_085067388.1 and WP_085070973.1 and WP_085071628.1 and WP_085072107.1) or (WP_085067388.1 and WP_085071628.1 and WP_085072105.1 and WP_085072107.1) | -
C161SN: Fatty acid biosynthesis (n-C16:1) | Acetoacetyl-ACP + 19 H+ + 6 Malonyl-[acyl-carrier protein] + 13 NADPH -> 6 Acyl carrier protein + 6 CO2 + 7 H2O + Cis-hexadec-9-enoyl-[acyl-carrier protein] (n-C16:1) + 13 NADP+ | cytosol | - | WP_038628041.1 and WP_085067388.1 and WP_085070973.1 and WP_085071628.1 and WP_085072107.1 | -
C181SN: Fatty acid biosynthesis (n-C18:1) | Acetoacetyl-ACP + 22 H+ + 7 Malonyl-[acyl-carrier protein] + 15 NADPH -> 7 Acyl carrier protein + 7 CO2 + 8 H2O + 15 NADP+ + Cis-octadec-11-enoyl-[acyl-carrier protein] (n-C18:1) | cytosol | - | WP_038628041.1 and WP_085067388.1 and WP_085070973.1 and WP_085071628.1 and WP_085072105.1 and WP_085072107.1 | -
KAS16: 3-hydroxy-myristoyl-ACP synthesis | Dodecanoyl-ACP (n-C12:0ACP) + 2 H+ + Malonyl-[acyl-carrier protein] + NADPH -> (R)-3-Hydroxytetradecanoyl-[acyl-carrier protein] + Acyl carrier protein + CO2 + NADP+ | cytosol | - | (WP_085070973.1 and WP_085072107.1) or (WP_085072105.1 and WP_085072107.1) | -
KAS15: Beta-ketoacyl-ACP synthase (2) | Acetyl-CoA + H+ + Malonyl-[acyl-carrier protein] -> Acetoacetyl-ACP + CO2 + CoA | cytosol | 2.3.1.180 | WP_085068964.1 or WP_085072109.1 | -
MACPD: Malonyl-ACP decarboxylase | H+ + Malonyl-[acyl-carrier protein] -> Acetyl-ACP + CO2 | cytosol | 4.1.1.87 | WP_085068964.1 or WP_085070973.1 or (WP_085070107.1 and WP_085070108.1) | -
ACACT5r: Acetyl-CoA C-acyltransferase (decanoyl-CoA) (r) | 3-Oxododecanoyl-CoA + CoA -> Acetyl-CoA + Decanoyl-CoA (n-C10:0CoA) | cytosol | 2.3.1.9 | WP_085069523.1 or WP_085070963.1 | -
HACD5: 3-hydroxyacyl-CoA dehydrogenase (3-oxododecanoyl-CoA) | 3-Oxododecanoyl-CoA + H+ + NADH <-> (S)-3-Hydroxydodecanoyl-CoA + NAD+ | cytosol | 1.1.1.35 | WP_085069525.1 or WP_085070964.1 | -
HACD5i: 3-hydroxyacyl-CoA dehydrogenase (3-oxododecanoyl-CoA) | (S)-3-Hydroxydodecanoyl-CoA + NAD+ -> 3-Oxododecanoyl-CoA + H+ + NADH | cytosol | 1.1.1.35 | WP_085069525.1 or WP_085070964.1 or WP_085071429.1 | -
HACD8: 3-hydroxyacyl-CoA dehydrogenase (3-oxooctadecanoyl-CoA), peroxisomal | 3-Oxooctadecanoyl-CoA + H+ + NADH <-> (S)-3-Hydroxyoctadecanoyl-CoA + NAD+ | cytosol | 1.1.1.35 | WP_085069525.1 or WP_085070964.1 | -
HACD8i: 3-hydroxyacyl-CoA dehydrogenase (3-oxooctadecanoyl-CoA) | (S)-3-Hydroxyoctadecanoyl-CoA + NAD+ -> 3-Oxooctadecanoyl-CoA + H+ + NADH | cytosol | 1.1.1.35 | WP_085069525.1 or WP_085070964.1 or WP_085071429.1 | -